Glycerophospholipid metabolism in unclassified Clostridiales 5 (metagenomic species pangenome msp_1577)
Subsystem of Gut microbiome atlas model msp_1577, a genome-scale metabolic model of unclassified Clostridiales 5 (metagenomic species pangenome msp_1577). It holds 8 reactions.
The model file names no subsystems; reactions are grouped by the subsystem or pathway that their identifiers have in BiGG, VMH, KEGG or MetaCyc, so a group may be only a fragment of its pathway.

1. sn-Glycerol-3-phosphate:NADP+ 2-oxidoreductase (rxn00612), EC 1.1.1.261, 1.1.1.94
   NADPH + H+ + Glycerone-phosphate → NADP + Glycerol-3-phosphate  (cytosol)

2. sn-Glycero-3-phosphocholine glycerophosphohydrolase (rxn00758), EC 3.1.4.2, 3.1.4.46
   H2O + Glycerophosphocholine → Glycerol-3-phosphate + Choline  (cytosol)

3. sn-Glycero-3-phosphoethanolamine glycerophosphohydrolase (rxn01073), EC 3.1.4.2, 3.1.4.46
   H2O + Glycerophosphoethanolamine → Glycerol-3-phosphate + Aminoethanol  (cytosol)

4. CTP:phosphatidate cytidyltransferase (rxn06043), EC 2.7.7.41
   CTP + 1,2-diacyl-sn-glycerol 3-phosphate ⇌ PPi + CDP-diacylglycerol  (cytosol)

5. rxn06081, EC 2.7.8.-
   CDP-diacylglycerol + Phosphatidylglycerol → CMP + Cardiolipin  (cytosol)

6. cardiolipin synthase (rxn07267), EC 2.7.8.-
   2 Phosphatidylglycerol ⇌ Glycerol + Cardiolipin  (cytosol)

7. Phosphatidylglycerophosphate phosphohydrolase (rxn06080), EC 3.1.3.27
   H2O + Phosphatidylglycerophosphate → Phosphate + H+ + Phosphatidylglycerol  (cytosol)

8. rxn06233, EC 1.1.1.101
   NADPH + H+ + Acylglycerone phosphate → NADP + 1-Acyl-sn-glycerol 3-phosphate  (cytosol)